Protein neddylation in Tuber melanosporum Mel28

Class: Protein modification. Proteins placed by automatic annotation (unreviewed entries).

Other members. Genes: GSTUM_00005321001 (D5GAV2), GSTUM_00010688001 (D5GMF9)
